WDR38
Organism: Homo sapiens
Evidence: text mining, prediction, high-throughput screens or automatic expansion of pathway diagrams; not curated as such by hand
Identifier: Q5JTN6
Protein name: WD repeat-containing protein 38

Text-mined or predicted regulation:
- Transcription factors without a cited paper, each regulates transcription of WDR38: CEBPA, E2F4, EGR1, FOXP1, HNF4A, STAT1, TFAP2C, VDR [PAZAR, DoRothEA confidence D]; CTCF [ENCODE-proximal, HOCOMOCO, JASPAR, PAZAR, DoRothEA confidence C]; RAD21, SMC3 [ENCODE-proximal]